# Solute transport > carrier-mediated transport > APC superfamily > AAAP family > AAAP-type transporter

Organism: Arabidopsis thaliana
Source: MapMan bin assignment (Mercator4 X4, Ensembl Plants 39)

Genes assigned to this bin (10):
AT5G15240, AT3G54830, AT2G39130, AT3G09330, AT2G41190, AT5G02170, AT3G09340, AT5G16740, AT5G02180, AT3G28960

Identifier: 24.2.3.4.7
Parent bin: Solute transport > carrier-mediated transport > APC superfamily > AAAP family
